Organism: Citrus x clementina. Proteins placed by automatic annotation (unreviewed entries).

Other members. Genes: CICLE_v10030028mg (V4SGA7), CICLE_v10031116mg (V4TD22), CICLE_v10009269mg (V4UFX6)

Pathway: protein sumoylation (protein modification) in Citrus x clementina.
